Glycerophospholipid metabolism in Crossiella equi NRRL B 24104
Subsystem of EMBL GEMs Crossiella equi NRRL B 24104, a genome-scale metabolic model of Crossiella equi NRRL B 24104. It holds 98 reactions and 19 genes.
The model file names no subsystems; reactions are grouped by the subsystem or pathway that their identifiers have in BiGG, VMH, KEGG or MetaCyc, so a group may be only a fragment of its pathway.

reaction | equation | compartment | EC | gene rule | PMID
2-acyl-glycerophospho-ethanolamine acyltransferase (n-C12:0) | 2-Acyl-sn-glycero-3-phosphoethanolamine (n-C12:0) + ATP + Dodecanoate (n-C12:0) -> AMP + Phosphatidylethanolamine (didodecanoyl, n-C12:0) + Diphosphate | cytosol | - | WP_086784977.1 | -
2-acyl-glycerophospho-ethanolamine acyltransferase (n-C14:0) | 2-Acyl-sn-glycero-3-phosphoethanolamine (n-C14:0) + ATP + Tetradecanoate (n-C14:0) -> AMP + Phosphatidylethanolamine (ditetradecanoyl, n-C14:0) + Diphosphate | cytosol | - | WP_086784977.1 | -
2-acyl-glycerophospho-ethanolamine acyltransferase (n-C18:1) | 2-Acyl-sn-glycero-3-phosphoethanolamine (n-C18:1) + ATP + Octadecenoate (n-C18:1) -> AMP + Phosphatidylethanolamine (dioctadec-11-enoyl, n-C18:1) + Diphosphate | cytosol | - | WP_086784977.1 | -
2-acyl-glycerophospho-glycerol acyltransferase (n-C12:0) | 2-Acyl-sn-glycero-3-phosphoglycerol (n-C12:0) + ATP + Dodecanoate (n-C12:0) -> AMP + Phosphatidylglycerol (didodecanoyl, n-C12:0) + Diphosphate | cytosol | - | WP_086784977.1 | -
2-acyl-glycerophospho-glycerol acyltransferase (n-C14:0) | 2-Acyl-sn-glycero-3-phosphoglycerol (n-C14:0) + ATP + Tetradecanoate (n-C14:0) -> AMP + Phosphatidylglycerol (ditetradecanoyl, n-C14:0) + Diphosphate | cytosol | - | WP_086784977.1 | -
2-acyl-glycerophospho-glycerol acyltransferase (n-C18:1) | 2-Acyl-sn-glycero-3-phosphoglycerol (n-C18:1) + ATP + Octadecenoate (n-C18:1) -> AMP + Phosphatidylglycerol (dioctadec-11-enoyl, n-C18:1) + Diphosphate | cytosol | - | WP_086784977.1 | -
Diacylglycerol kinase (n-C12:0) | 1,2-Diacyl-sn-glycerol (didodecanoyl, n-C12:0) + ATP -> ADP + H+ + 1,2-didodecanoyl-sn-glycerol 3-phosphate | cytosol | - | - | -
CDP-diacylglycerol synthetase (n-C12:0) | CTP + H+ + 1,2-didodecanoyl-sn-glycerol 3-phosphate -> CDP-1,2-didodecanoylglycerol + Diphosphate | cytosol | 2.7.7.41 | WP_086785286.1 | -
Phosphatidylglycerol synthase (n-C12:0) | CDP-1,2-didodecanoylglycerol + Glycerol 3-phosphate -> CMP + H+ + Phosphatidylglycerophosphate (didodecanoyl, n-C12:0) | cytosol | 2.7.8.5 | - | -
Diacylglycerol kinase (n-C18:0) | 1,2-Diacyl-sn-glycerol (dioctadecanoyl, n-C18:0) + ATP -> ADP + H+ + 1,2-dioctadecanoyl-sn-glycerol 3-phosphate | cytosol | - | - | -
CDP-diacylglycerol synthetase (n-C18:0) | CTP + H+ + 1,2-dioctadecanoyl-sn-glycerol 3-phosphate -> CDP-1,2-dioctadecanoylglycerol + Diphosphate | cytosol | 2.7.7.41 | WP_086785286.1 | -
Phosphatidylglycerol synthase (n-C18:0) | CDP-1,2-dioctadecanoylglycerol + Glycerol 3-phosphate -> CMP + H+ + Phosphatidylglycerophosphate (dioctadecanoyl, n-C18:0) | cytosol | 2.7.8.5 | - | -
Phosphatidylserine syntase (n-C18:0) | CDP-1,2-dioctadecanoylglycerol + L-Serine -> CMP + H+ + Phosphatidylserine (dioctadecanoyl, n-C18:0) | cytosol | 2.7.8.8 | WP_086781243.1 | -
Phosphatidylserine decarboxylase (n-C18:0) | H+ + Phosphatidylserine (dioctadecanoyl, n-C18:0) -> CO2 + Phosphatidylethanolamine (dioctadecanoyl, n-C18:0) | cytosol | 4.1.1.65 | WP_086781244.1 | -
Lysophospholipase L2 (2-acylglycerophosphotidate, n-C14:1) | 2-tetradec-7-enoyl-sn-glycerol 3-phosphate + H2O -> Glycerol 3-phosphate + 2 H+ + Tetradecenoate (n-C14:1) | cytosol | 3.1.1.5 | - | -
Glycerol-3-phosphate acyltransferase (C12:0) | Dodecanoyl-ACP (n-C12:0ACP) + Glycerol 3-phosphate -> 1-dodecanoyl-sn-glycerol 3-phosphate + Acyl carrier protein | cytosol | 2.3.1.15 | - | -
1-tetradecanoyl-sn-glycerol 3-phosphate O-acyltransferase (n-C12:0) | 1-dodecanoyl-sn-glycerol 3-phosphate + Dodecanoyl-ACP (n-C12:0ACP) -> Acyl carrier protein + 1,2-didodecanoyl-sn-glycerol 3-phosphate | cytosol | 2.3.1.51 | WP_086782262.1 | -
Glycerol-3-phosphate acyltransferase (C14:0) | Glycerol 3-phosphate + Myristoyl-ACP (n-C14:0ACP) -> 1-tetradecanoyl-sn-glycerol 3-phosphate + Acyl carrier protein | cytosol | 2.3.1.15 | - | -
1-tetradecanoyl-sn-glycerol 3-phosphate O-acyltransferase (n-C14:0) | 1-tetradecanoyl-sn-glycerol 3-phosphate + Myristoyl-ACP (n-C14:0ACP) -> Acyl carrier protein + 1,2-ditetradecanoyl-sn-glycerol 3-phosphate | cytosol | 2.3.1.51 | WP_086782262.1 | -
CDP-diacylglycerol synthetase (n-C14:0) | CTP + H+ + 1,2-ditetradecanoyl-sn-glycerol 3-phosphate -> CDP-1,2-ditetradecanoylglycerol + Diphosphate | cytosol | 2.7.7.41 | WP_086785286.1 | -
Phosphatidylglycerol synthase (n-C14:0) | CDP-1,2-ditetradecanoylglycerol + Glycerol 3-phosphate -> CMP + H+ + Phosphatidylglycerophosphate (ditetradecanoyl, n-C14:0) | cytosol | - | - | -
Glycerol-3-phosphate acyltransferase (C14:1) | Glycerol 3-phosphate + Cis-tetradec-7-enoyl-[acyl-carrier protein] (n-C14:1) -> 1-tetradec-7-enoyl-sn-glycerol 3-phosphate + Acyl carrier protein | cytosol | 2.3.1.15 | - | -
1-tetradec-7-enoyl-sn-glycerol 3-phosphate O-acyltransferase (n-C14:1) | 1-tetradec-7-enoyl-sn-glycerol 3-phosphate + Cis-tetradec-7-enoyl-[acyl-carrier protein] (n-C14:1) -> Acyl carrier protein + 1,2-ditetradec-7-enoyl-sn-glycerol 3-phosphate | cytosol | 2.3.1.51 | WP_086782262.1 | -
Glycerol-3-phosphate acyltransferase (C16:0) | Glycerol 3-phosphate + Palmitoyl-ACP (n-C16:0ACP) -> 1-hexadecanoyl-sn-glycerol 3-phosphate + Acyl carrier protein | cytosol | 2.3.1.15 | - | -
1-hexadecanoyl-sn-glycerol 3-phosphate O-acyltransferase (n-C16:0) | 1-hexadecanoyl-sn-glycerol 3-phosphate + Palmitoyl-ACP (n-C16:0ACP) -> Acyl carrier protein + 1,2-dihexadecanoyl-sn-glycerol 3-phosphate | cytosol | 2.3.1.51 | WP_086780790.1 or WP_086782262.1 | -
CDP-diacylglycerol synthetase (n-C16:0) | CTP + H+ + 1,2-dihexadecanoyl-sn-glycerol 3-phosphate -> CDP-1,2-dihexadecanoylglycerol + Diphosphate | cytosol | 2.7.7.41 | WP_086785286.1 or WP_086789591.1 | -
CDPPT160 | CDP-1,2-dihexadecanoylglycerol + Myo-Inositol -> CMP + H+ + Phosphatidyl 1D myo inositol | cytosol | - | WP_086784378.1 | -
Phosphatidylglycerol synthase (n-C16:0) | CDP-1,2-dihexadecanoylglycerol + Glycerol 3-phosphate -> CMP + H+ + Phosphatidylglycerophosphate (dihexadecanoyl, n-C16:0) | cytosol | 2.7.8.5 | WP_086780945.1 or WP_086789677.1 | -
Phosphatidylserine syntase (n-C16:0) | CDP-1,2-dihexadecanoylglycerol + L-Serine -> CMP + H+ + Phosphatidylserine (dihexadecanoyl, n-C16:0) | cytosol | 2.7.8.8 | WP_086781243.1 | -
Phosphatidylserine decarboxylase (n-C16:0) | H+ + Phosphatidylserine (dihexadecanoyl, n-C16:0) -> CO2 + Phosphatidylethanolamine (dihexadecanoyl, n-C16:0) | cytosol | 4.1.1.65 | WP_086781244.1 | -
Phosphatidate phosphatase (n-C16:0) | H2O + 1,2-dihexadecanoyl-sn-glycerol 3-phosphate -> 1,2-Diacyl-sn-glycerol (dihexadecanoyl, n-C16:0) + Phosphate | cytosol | 3.1.3.4 | WP_086787754.1 | -
Diacylglycerol kinase (n-C16:0) | 1,2-Diacyl-sn-glycerol (dihexadecanoyl, n-C16:0) + ATP -> ADP + H+ + 1,2-dihexadecanoyl-sn-glycerol 3-phosphate | cytosol | 2.7.1.107 | WP_086784344.1 | -
Glycerol-3-phosphate acyltransferase (C16:1) | Glycerol 3-phosphate + Cis-hexadec-9-enoyl-[acyl-carrier protein] (n-C16:1) -> 1-hexadec-9-enoyl-sn-glycerol 3-phosphate + Acyl carrier protein | cytosol | 2.3.1.15 | - | -
1-hexadec-7-enoyl-sn-glycerol 3-phosphate O-acyltransferase (n-C16:1) | 1-hexadec-9-enoyl-sn-glycerol 3-phosphate + Cis-hexadec-9-enoyl-[acyl-carrier protein] (n-C16:1) -> Acyl carrier protein + 1,2-dihexadec-9-enoyl-sn-glycerol 3-phosphate | cytosol | 2.3.1.51 | WP_086782262.1 | -
CDP-diacylglycerol synthetase (n-C16:1) | CTP + H+ + 1,2-dihexadec-9-enoyl-sn-glycerol 3-phosphate -> CDP-1,2-dihexadec-9-enoylglycerol + Diphosphate | cytosol | 2.7.7.41 | WP_086785286.1 | -
Phosphatidylglycerol synthase (n-C16:1) | CDP-1,2-dihexadec-9-enoylglycerol + Glycerol 3-phosphate -> CMP + H+ + Phosphatidylglycerophosphate (dihexadec-9-enoyl, n-C16:1) | cytosol | 2.7.8.5 | - | -
Glycerol-3-phosphate acyltransferase (C18:0) | Glycerol 3-phosphate + Octadecanoyl-ACP (n-C18:0ACP) -> 1-octadecanoyl-sn-glycerol 3-phosphate + Acyl carrier protein | cytosol | 2.3.1.15 | - | -
1-octadecanoyl-sn-glycerol 3-phosphate O-acyltransferase (n-C18:0) | 1-octadecanoyl-sn-glycerol 3-phosphate + Octadecanoyl-ACP (n-C18:0ACP) -> Acyl carrier protein + 1,2-dioctadecanoyl-sn-glycerol 3-phosphate | cytosol | 2.3.1.51 | WP_086782262.1 | -
Glycerol-3-phosphate acyltransferase (C18:1) | Glycerol 3-phosphate + Cis-octadec-11-enoyl-[acyl-carrier protein] (n-C18:1) -> 1-octadec-11-enoyl-sn-glycerol 3-phosphate + Acyl carrier protein | cytosol | 2.3.1.15 | - | -
1-octadec-7-enoyl-sn-glycerol 3-phosphate O-acyltransferase (n-C18:1) | 1-octadec-11-enoyl-sn-glycerol 3-phosphate + Cis-octadec-11-enoyl-[acyl-carrier protein] (n-C18:1) -> Acyl carrier protein + 1,2-dioctadec-11-enoyl-sn-glycerol 3-phosphate | cytosol | 2.3.1.51 | WP_086782262.1 | -
CDP-diacylglycerol synthetase (n-C18:1) | CTP + H+ + 1,2-dioctadec-11-enoyl-sn-glycerol 3-phosphate -> CDP-1,2-dioctadec-11-enoylglycerol + Diphosphate | cytosol | 2.7.7.41 | WP_086785286.1 | -
Phosphatidylglycerol synthase (n-C18:1) | CDP-1,2-dioctadec-11-enoylglycerol + Glycerol 3-phosphate -> CMP + H+ + Phosphatidylglycerophosphate (dioctadec-11-enoyl, n-C18:1) | cytosol | 2.7.8.5 | - | -
Glycerol-3-phosphate dehydrogenase (NAD) | Glycerol 3-phosphate + NAD+ <-> Dihydroxyacetone phosphate + H+ + NADH | cytosol | 1.1.1.94 | WP_086780398.1 or WP_086782156.1 or WP_086782987.1 or WP_086783162.1 | -
2-acyl-glycerophospho-ethanolamine acyltransferase (n-C14:1) | 2-Acyl-sn-glycero-3-phosphoethanolamine (n-C14:1) + ATP + Tetradecenoate (n-C14:1) -> AMP + Phosphatidylethanolamine (ditetradec-7-enoyl, n-C14:1) + Diphosphate | cytosol | - | WP_086784977.1 | -
2-acyl-glycerophospho-glycerol acyltransferase (n-C14:1) | 2-Acyl-sn-glycero-3-phosphoglycerol (n-C14:1) + ATP + Tetradecenoate (n-C14:1) -> AMP + Phosphatidylglycerol (ditetradec-7-enoyl, n-C14:1) + Diphosphate | cytosol | - | WP_086784977.1 | -
Lysophospholipase L2 (2-acylglycerophosphoethanolamine, n-C16:0) | 2-Acyl-sn-glycero-3-phosphoethanolamine (n-C16:0) + H2O -> Sn-Glycero-3-phosphoethanolamine + H+ + Hexadecanoate (n-C16:0) | cytosol | 3.1.1.5 | - | -
Glycerophosphodiester phosphodiesterase (Glycerophosphoethanolamine) | Sn-Glycero-3-phosphoethanolamine + H2O -> Ethanolamine + Glycerol 3-phosphate + H+ | cytosol | 3.1.4.46 | WP_086781378.1 or WP_086781613.1 or WP_086781785.1 | -
2-acyl-glycerophospho-ethanolamine acyltransferase (n-C16:0) | 2-Acyl-sn-glycero-3-phosphoethanolamine (n-C16:0) + ATP + Hexadecanoate (n-C16:0) -> AMP + Phosphatidylethanolamine (dihexadecanoyl, n-C16:0) + Diphosphate | cytosol | 2.3.1.40 | WP_086784977.1 | -
2-acyl-glycerophospho-glycerol acyltransferase (n-C16:0) | 2-Acyl-sn-glycero-3-phosphoglycerol (n-C16:0) + ATP + Hexadecanoate (n-C16:0) -> AMP + Phosphatidylglycerol (dihexadecanoyl, n-C16:0) + Diphosphate | cytosol | - | WP_086784977.1 | -
Lysophospholipase L2 (2-acylglycerophosphoethanolamine, n-C18:0) | 2-Acyl-sn-glycero-3-phosphoethanolamine (n-C18:0) + H2O -> Sn-Glycero-3-phosphoethanolamine + H+ + Octadecanoate (n-C18:0) | cytosol | 3.1.1.5 | - | -
2-acyl-glycerophospho-ethanolamine acyltransferase (n-C18:0) | 2-Acyl-sn-glycero-3-phosphoethanolamine (n-C18:0) + ATP + Octadecanoate (n-C18:0) -> AMP + Phosphatidylethanolamine (dioctadecanoyl, n-C18:0) + Diphosphate | cytosol | 2.3.1.40 | WP_086784977.1 | -
2-acyl-glycerophospho-glycerol acyltransferase (n-C18:0) | 2-Acyl-sn-glycero-3-phosphoglycerol (n-C18:0) + ATP + Octadecanoate (n-C18:0) -> AMP + Phosphatidylglycerol (dioctadecanoyl, n-C18:0) + Diphosphate | cytosol | - | WP_086784977.1 | -
Lysophospholipase L2 (2-acylglycerophosphoglycerol, n-C16:1) | 2-Acyl-sn-glycero-3-phosphoglycerol (n-C16:1) + H2O -> Glycerophosphoglycerol + H+ + Hexadecenoate (n-C16:1) | cytosol | - | - | -
Glycerophosphodiester phosphodiesterase (Glycerophosphoglycerol) | Glycerophosphoglycerol + H2O -> Glycerol + Glycerol 3-phosphate + H+ | cytosol | 3.1.4.46 | WP_086781785.1 | -
2-acyl-glycerophospho-ethanolamine acyltransferase (n-C16:1) | 2-Acyl-sn-glycero-3-phosphoethanolamine (n-C16:1) + ATP + Hexadecenoate (n-C16:1) -> AMP + Phosphatidylethanolamine (dihexadec-9enoyl, n-C16:1) + Diphosphate | cytosol | - | WP_086784977.1 | -
2-acyl-glycerophospho-glycerol acyltransferase (n-C16:1) | 2-Acyl-sn-glycero-3-phosphoglycerol (n-C16:1) + ATP + Hexadecenoate (n-C16:1) -> AMP + Phosphatidylglycerol (dihexadec-9-enoyl, n-C16:1) + Diphosphate | cytosol | - | WP_086784977.1 | -
Phosphatidate phosphatase (periplasmic, n-C12:0) | H2O + 1,2-didodecanoyl-sn-glycerol 3-phosphate -> 1,2-Diacyl-sn-glycerol (didodecanoyl, n-C12:0) + Phosphate | periplasm | - | - | -
Phosphatidate phosphatase (periplasmic, n-C18:0) | H2O + 1,2-dioctadecanoyl-sn-glycerol 3-phosphate -> 1,2-Diacyl-sn-glycerol (dioctadecanoyl, n-C18:0) + Phosphate | periplasm | - | - | -
Phosphatidylglycerol phosphate phosphatase (periplasm, n-C14:0) | H2O + Phosphatidylglycerophosphate (didodecanoyl, n-C12:0) -> Phosphatidylglycerol (didodecanoyl, n-C12:0) + Phosphate | periplasm | 3.1.3.27 | - | -
Phospholipase A1 (phosphatidylglycerol, n-C12:0) (periplasm) | H2O + Phosphatidylglycerol (didodecanoyl, n-C12:0) -> 2-Acyl-sn-glycero-3-phosphoglycerol (n-C12:0) + Dodecanoate (n-C12:0) + H+ | periplasm | - | - | -
Phospholipase A2 (phosphatidylglycerol, n-C12:0) (periplasm) | H2O + Phosphatidylglycerol (didodecanoyl, n-C12:0) -> 1-Acyl-sn-glycero-3-phosphoglycerol (n-C12:0) + Dodecanoate (n-C12:0) + H+ | periplasm | - | - | -
Lysophospholipase L1 (2-acylglycerophosphoglycerol, n-C12:0) (periplasm) | 1-Acyl-sn-glycero-3-phosphoglycerol (n-C12:0) + H2O -> Dodecanoate (n-C12:0) + Glycerophosphoglycerol + H+ | periplasm | - | - | -
Phosphatidylglycerol phosphate phosphatase (periplasm, n-C14:0) | H2O + Phosphatidylglycerophosphate (ditetradecanoyl, n-C14:0) -> Phosphatidylglycerol (ditetradecanoyl, n-C14:0) + Phosphate | periplasm | - | - | -
Phospholipase A1 (phosphatidylglycerol, n-C14:0) (periplasm) | H2O + Phosphatidylglycerol (ditetradecanoyl, n-C14:0) -> 2-Acyl-sn-glycero-3-phosphoglycerol (n-C14:0) + H+ + Tetradecanoate (n-C14:0) | periplasm | - | - | -
Phospholipase A2 (phosphatidylglycerol, n-C14:0) (periplasm) | H2O + Phosphatidylglycerol (ditetradecanoyl, n-C14:0) -> 1-Acyl-sn-glycero-3-phosphoglycerol (n-C14:0) + H+ + Tetradecanoate (n-C14:0) | periplasm | - | - | -
Lysophospholipase L1 (2-acylglycerophosphoglycerol, n-C14:0) (periplasm) | 1-Acyl-sn-glycero-3-phosphoglycerol (n-C14:0) + H2O -> Glycerophosphoglycerol + H+ + Tetradecanoate (n-C14:0) | periplasm | - | - | -
Phosphatidylglycerol phosphate phosphatase (periplasm, n-C16:0) | H2O + Phosphatidylglycerophosphate (dihexadecanoyl, n-C16:0) -> Phosphatidylglycerol (dihexadecanoyl, n-C16:0) + Phosphate | periplasm | 3.1.3.27 | - | -
Cardiolipin synthase (periplasmic, n-C16:0) | 2 Phosphatidylglycerol (dihexadecanoyl, n-C16:0) <-> Cardiolipin (tetrahexadecanoyl, n-C16:0) + Glycerol | periplasm | - | - | -
Cardiolipin hydrolase (periplasm, n-C16:0) | Cardiolipin (tetrahexadecanoyl, n-C16:0) + H2O -> H+ + 1,2-dihexadecanoyl-sn-glycerol 3-phosphate + Phosphatidylglycerol (dihexadecanoyl, n-C16:0) | periplasm | - | - | -
Phosphatidate phosphatase (periplasmic, n-C16:0) | H2O + 1,2-dihexadecanoyl-sn-glycerol 3-phosphate -> 1,2-Diacyl-sn-glycerol (dihexadecanoyl, n-C16:0) + Phosphate | periplasm | 3.1.3.4 | - | -
Phospholipase A1 (phosphatidylglycerol, n-C16:0) (periplasm) | H2O + Phosphatidylglycerol (dihexadecanoyl, n-C16:0) -> 2-Acyl-sn-glycero-3-phosphoglycerol (n-C16:0) + H+ + Hexadecanoate (n-C16:0) | periplasm | - | - | -
Phosphatidylglycerol phosphate phosphatase (periplasm, n-C16:1) | H2O + Phosphatidylglycerophosphate (dihexadec-9-enoyl, n-C16:1) -> Phosphatidylglycerol (dihexadec-9-enoyl, n-C16:1) + Phosphate | periplasm | 3.1.3.27 | - | -
Phospholipase A1 (phosphatidylglycerol, n-C16:1) (periplasm) | H2O + Phosphatidylglycerol (dihexadec-9-enoyl, n-C16:1) -> 2-Acyl-sn-glycero-3-phosphoglycerol (n-C16:1) + H+ + Hexadecenoate (n-C16:1) | periplasm | - | - | -
Phosphatidylglycerol phosphate phosphatase (periplasm, n-C18:0) | H2O + Phosphatidylglycerophosphate (dioctadecanoyl, n-C18:0) -> Phosphatidylglycerol (dioctadecanoyl, n-C18:0) + Phosphate | periplasm | 3.1.3.27 | - | -
Phospholipase A1 (phosphatidylglycerol, n-C18:0) (periplasm) | H2O + Phosphatidylglycerol (dioctadecanoyl, n-C18:0) -> 2-Acyl-sn-glycero-3-phosphoglycerol (n-C18:0) + H+ + Octadecanoate (n-C18:0) | periplasm | - | - | -
Phospholipase A2 (phosphatidylglycerol, n-C18:0) (periplasm) | H2O + Phosphatidylglycerol (dioctadecanoyl, n-C18:0) -> 1-Acyl-sn-glycero-3-phosphoglycerol (n-C18:0) + H+ + Octadecanoate (n-C18:0) | periplasm | - | - | -
Lysophospholipase L1 (2-acylglycerophosphoglycerol, n-C18:0) (periplasm) | 1-Acyl-sn-glycero-3-phosphoglycerol (n-C18:0) + H2O -> Glycerophosphoglycerol + H+ + Octadecanoate (n-C18:0) | periplasm | - | - | -
Phosphatidylglycerol phosphate phosphatase (periplasm, n-C18:1) | H2O + Phosphatidylglycerophosphate (dioctadec-11-enoyl, n-C18:1) -> Phosphatidylglycerol (dioctadec-11-enoyl, n-C18:1) + Phosphate | periplasm | 3.1.3.27 | - | -
Phospholipase A1 (phosphatidylglycerol, n-C18:1) (periplasm) | H2O + Phosphatidylglycerol (dioctadec-11-enoyl, n-C18:1) -> 2-Acyl-sn-glycero-3-phosphoglycerol (n-C18:1) + H+ + Octadecenoate (n-C18:1) | periplasm | - | - | -
Phospholipase A2 (phosphatidylglycerol, n-C18:1) (periplasm) | H2O + Phosphatidylglycerol (dioctadec-11-enoyl, n-C18:1) -> 1-Acyl-sn-glycero-3-phosphoglycerol (n-C18:1) + H+ + Octadecenoate (n-C18:1) | periplasm | - | - | -
Lysophospholipase L1 (2-acylglycerophosphoglycerol, n-C18:1) (periplasm) | 1-Acyl-sn-glycero-3-phosphoglycerol (n-C18:1) + H2O -> Glycerophosphoglycerol + H+ + Octadecenoate (n-C18:1) | periplasm | - | - | -
Phospholipase A1 (phosphatidate, n-C14:1) (periplasm) | H2O + 1,2-ditetradec-7-enoyl-sn-glycerol 3-phosphate -> 2-tetradec-7-enoyl-sn-glycerol 3-phosphate + Tetradecenoate (n-C14:1) | periplasm | 3.1.1.32 | - | -
Phospholipase A1 (phosphatidylethanolamine, n-C12:0) (periplasm) | H2O + Phosphatidylethanolamine (didodecanoyl, n-C12:0) -> 2-Acyl-sn-glycero-3-phosphoethanolamine (n-C12:0) + Dodecanoate (n-C12:0) + H+ | periplasm | - | - | -
Phospholipase A1 (phosphatidylethanolamine, n-C14:0) (periplasm) | H2O + Phosphatidylethanolamine (ditetradecanoyl, n-C14:0) -> 2-Acyl-sn-glycero-3-phosphoethanolamine (n-C14:0) + H+ + Tetradecanoate (n-C14:0) | periplasm | - | - | -
Phospholipase A1 (phosphatidylethanolamine, n-C14:1) (periplasm) | H2O + Phosphatidylethanolamine (ditetradec-7-enoyl, n-C14:1) -> 2-Acyl-sn-glycero-3-phosphoethanolamine (n-C14:1) + H+ + Tetradecenoate (n-C14:1) | periplasm | - | - | -
Phospholipase A1 (phosphatidylethanolamine, n-C16:0) (periplasm) | H2O + Phosphatidylethanolamine (dihexadecanoyl, n-C16:0) -> 2-Acyl-sn-glycero-3-phosphoethanolamine (n-C16:0) + H+ + Hexadecanoate (n-C16:0) | periplasm | 3.1.1.32 | - | -
Phospholipase A1 (phosphatidylethanolamine, n-C16:1) (periplasm) | H2O + Phosphatidylethanolamine (dihexadec-9enoyl, n-C16:1) -> 2-Acyl-sn-glycero-3-phosphoethanolamine (n-C16:1) + H+ + Hexadecenoate (n-C16:1) | periplasm | - | - | -
Phospholipase A1 (phosphatidylethanolamine, n-C18:0) (periplasm) | H2O + Phosphatidylethanolamine (dioctadecanoyl, n-C18:0) -> 2-Acyl-sn-glycero-3-phosphoethanolamine (n-C18:0) + H+ + Octadecanoate (n-C18:0) | periplasm | 3.1.1.32 | - | -
Phospholipase A1 (phosphatidylethanolamine, n-C18:1) (periplasm) | H2O + Phosphatidylethanolamine (dioctadec-11-enoyl, n-C18:1) -> 2-Acyl-sn-glycero-3-phosphoethanolamine (n-C18:1) + H+ + Octadecenoate (n-C18:1) | periplasm | - | - | -
Phospholipase A1 (phosphatidylglycerol, n-C14:1) (periplasm) | H2O + Phosphatidylglycerol (ditetradec-7-enoyl, n-C14:1) -> 2-Acyl-sn-glycero-3-phosphoglycerol (n-C14:1) + H+ + Tetradecenoate (n-C14:1) | periplasm | - | - | -
Phospholipase A2 (phosphatidate, n-C14:0) (periplasm) | H2O + 1,2-ditetradecanoyl-sn-glycerol 3-phosphate -> 1-tetradecanoyl-sn-glycerol 3-phosphate + H+ + Tetradecanoate (n-C14:0) | periplasm | 3.1.1.4 | - | -
Lysophospholipase L1 (2-acylglycerophosphotidate, n-C14:0) (periplasm) | 1-tetradecanoyl-sn-glycerol 3-phosphate + H2O -> Glycerol 3-phosphate + H+ + Tetradecanoate (n-C14:0) | periplasm | 3.1.1.5 | - | -
Phospholipase A2 (phosphatidate, n-C18:1) (periplasm) | H2O + 1,2-dioctadec-11-enoyl-sn-glycerol 3-phosphate -> 1-octadec-11-enoyl-sn-glycerol 3-phosphate + H+ + Octadecenoate (n-C18:1) | periplasm | - | - | -
Lysophospholipase L1 (2-acylglycerophosphotidate, n-C18:1) (periplasm) | 1-octadec-11-enoyl-sn-glycerol 3-phosphate + H2O -> Glycerol 3-phosphate + H+ + Octadecenoate (n-C18:1) | periplasm | - | - | -
CDP-Diacylglycerol pyrophostatase (C16:0, C19:0) | H2O + Cdp diacylglycerol (C16:0, C19:0) -> CMP + 2 H+ + 1,2-sn-glycerol 3-phosphate | cytosol | - | - | -
CDP-diacylglycerol synthetase (C16:0, C19:0) | CTP + H+ + 1,2-sn-glycerol 3-phosphate -> Diphosphate + Cdp diacylglycerol (C16:0, C19:0) | cytosol | - | WP_086789591.1 | -
CDAPPA190 | H2O + Cdp diacylglycerol (C19:0, C19:0) -> CMP + 2 H+ + 1,2-sn-glycerol 3-phosphate | cytosol | - | - | -
DASYN190190 | CTP + H+ + 1,2-sn-glycerol 3-phosphate -> Diphosphate + Cdp diacylglycerol (C19:0, C19:0) | cytosol | - | WP_086789591.1 | -